RNA processing > RNA homeostasis > NGD No-Go Decay > Ribosome-associated Quality Control (RQC) complex > component RQC2
Solanum lycopersicum, MapMan bin assignment (MapMan store resource 539)

Identifier: 16.4.7.2.3
Parent bin: RNA processing > RNA homeostasis > NGD No-Go Decay > Ribosome-associated Quality Control (RQC) complex

Genes assigned to this bin (2):
- Solyc01g057840
- Solyc01g057850
